L-leucine biosynthesis in Nitritalea halalkaliphila LW7

Class: Amino-acid biosynthesis. Proteins placed by automatic annotation (unreviewed entries).

Sub-pathway: L-leucine from 3-methyl-2-oxobutanoate
Step 2 of 4: 3-isopropylmalate dehydratase (EC 4.2.1.33). Genes: leuC (A3SI_11754, I5C2H8), A3SI_11759 (I5C2H9), A3SI_06134 (I5C7D0)
  (2R,3S)-3-isopropylmalate = (2S)-2-isopropylmalate [RHEA:32287]
Step 3 of 4: 3-isopropylmalate dehydrogenase (EC 1.1.1.85). Genes: leuB (A3SI_11769, I5C2I1)
  (2R,3S)-3-isopropylmalate + NAD(+) = 4-methyl-2-oxopentanoate + CO2 + NADH [RHEA:32271]
